Receptor: ACKR2
Organism: Sus scrofa

Ligands in cell-cell communication lists:
1. CCL11: listed by ConnectomeDB2025; inferred from the human pair; PMID 25297873, 9405404
2. CCL14: listed by ConnectomeDB2025; inferred from the human pair; PMID 9405404
3. CCL17: listed by ConnectomeDB2025; inferred from the human pair; PMID 25297873
4. CCL2 (C-C motif chemokine 2): listed by ConnectomeDB2025; inferred from the human pair; PMID 9405404
5. CCL22: listed by ConnectomeDB2025; inferred from the human pair; PMID 25297873
6. CCL28: listed by ConnectomeDB2025; inferred from the human pair; PMID 10781587
7. CCL3L1: listed by ConnectomeDB2025; inferred from the human pair; PMID 9405404
8. CCL4 (C-C motif chemokine 4): listed by ConnectomeDB2025; inferred from the human pair; PMID 9405404
9. CCL5 (C-C motif chemokine 5 (Fragment)): listed by ConnectomeDB2025; inferred from the human pair; PMID 25297873, 9405404
10. CCL8 (C-C motif chemokine 8): listed by ConnectomeDB2025; inferred from the human pair; PMID 9405404
11. CXCL10: listed by ConnectomeDB2025; inferred from the human pair; PMID 33801414